Menaquinone biosynthesis in Boudabousia marimammalium

Class: Quinol/quinone metabolism. Proteins placed by automatic annotation (unreviewed entries).

Sub-pathway: menaquinol from 1,4-dihydroxy-2-naphthoate
Step 1 of 2: 1,4-dihydroxy-2-naphthoate polyprenyltransferase (EC 2.5.1.74). Genes: menA (BM477_05790, A0A1Q5PME5)
  an all-trans-polyprenyl diphosphate + 1,4-dihydroxy-2-naphthoate + H(+) = a 2-demethylmenaquinol + CO2 + diphosphate [RHEA:26478]
Step 2 of 2: demethylmenaquinone methyltransferase (EC 2.1.1.163). Genes: menG (BM477_05835, A0A1Q5PME2)
  a 2-demethylmenaquinol + S-adenosyl-L-methionine = a menaquinol + S-adenosyl-L-homocysteine + H(+) [RHEA:42640]

Not placed at a step:
Member: o-succinylbenzoate synthase (EC 4.2.1.113). Genes: menC (BM477_05815, A0A1Q5PMD6)
  (1R,6R)-6-hydroxy-2-succinyl-cyclohexa-2,4-diene-1-carboxylate = 2-succinylbenzoate + H2O [RHEA:10196]
Member: 2-succinyl-5-enolpyruvyl-6-hydroxy-3-cyclohexene-1-carboxylic-acid synthase (EC 2.2.1.9). Genes: menD (BM477_05820, A0A1Q5PMU9)
  isochorismate + 2-oxoglutarate + H(+) = 5-enolpyruvoyl-6-hydroxy-2-succinyl-cyclohex-3-ene-1-carboxylate + CO2 [RHEA:25593]
Member: 1,4-dihydroxy-2-naphthoyl-CoA synthase (EC 4.1.3.36). Genes: menB (BM477_05805, A0A1Q5PMG3)
  2-succinylbenzoyl-CoA + H(+) = 1,4-dihydroxy-2-naphthoyl-CoA + H2O [RHEA:26562]
